Pathway: Citrate cycle (TCA cycle) - Carnobacterium inhibens
KEGG pathway caw00020
Organism: Carnobacterium inhibens (Prokaryotes > Bacteria > Bacilli > Carnobacterium)
Projected from a reference pathway through KEGG orthologs, so not all of it need apply to this organism.
Class: Metabolism > Carbohydrate metabolism

Pyruvate oxidation, pyruvate => acetyl-CoA (module M00307, complete in this genome):
1) Pyruvate + Thiamin diphosphate => 2-(alpha-Hydroxyethyl)thiamine diphosphate. Pyruvate + Thiamin diphosphate <=> 2-(alpha-Hydroxyethyl)thiamine diphosphate + CO2 (R00014, EC 1.2.4.1). Catalysed by pyruvate dehydrogenase E1 component subunit alpha: Q783_04110; pyruvate dehydrogenase E1 component subunit beta: Q783_04115.
2) 2-(alpha-Hydroxyethyl)thiamine diphosphate + Enzyme N6-(lipoyl)lysine <=> [Dihydrolipoyllysine-residue acetyltransferase] S-acetyldihydrolipoyllysine + Thiamin diphosphate (R03270, EC 1.2.4.1). Catalysed by pyruvate dehydrogenase E1 component subunit alpha: Q783_04110; pyruvate dehydrogenase E1 component subunit beta: Q783_04115.
3) [Dihydrolipoyllysine-residue acetyltransferase] S-acetyldihydrolipoyllysine <=> Acetyl-CoA + Enzyme N6-(dihydrolipoyl)lysine. Acetyl-CoA + Enzyme N6-(dihydrolipoyl)lysine <=> CoA + [Dihydrolipoyllysine-residue acetyltransferase] S-acetyldihydrolipoyllysine (R02569, EC 2.3.1.12). Catalysed by pyruvate dehydrogenase E2 component (dihydrolipoyllysine-residue acetyltransferase): Q783_04120.
Alternative to steps 1-3: Pyruvate => Acetyl-CoA. Pyruvate + CoA + NAD+ <=> Acetyl-CoA + CO2 + NADH + H+ (R00209, EC 1.2.1.104). Catalysed by pyruvate dehydrogenase E1 component subunit alpha: Q783_04110; pyruvate dehydrogenase E1 component subunit beta: Q783_04115; dihydrolipoyl dehydrogenase: Q783_06615, Q783_04125; pyruvate dehydrogenase E2 component (dihydrolipoyllysine-residue acetyltransferase): Q783_04120.
4) Enzyme N6-(dihydrolipoyl)lysine <=> Enzyme N6-(lipoyl)lysine. Enzyme N6-(dihydrolipoyl)lysine + NAD+ <=> Enzyme N6-(lipoyl)lysine + NADH + H+ (R07618, EC 1.8.1.4). Catalysed by dihydrolipoyl dehydrogenase: Q783_06615, Q783_04125.

Further reactions:
Pyruvate => Oxaloacetate. ATP + Pyruvate + HCO3- <=> ADP + Orthophosphate + Oxaloacetate (R00344, EC 6.4.1.1). Catalysed by pyruvate carboxylase: Q783_04155.

Modules complete in this genome:
Pyruvate oxidation, pyruvate => acetyl-CoA (M00307)
